Pathway: beta-Alanine metabolism - Burkholderia arboris
KEGG pathway bari00410
Organism: Burkholderia arboris (Prokaryotes > Bacteria > Betaproteobacteria > Burkholderia)
Projected from a reference pathway through KEGG orthologs, so not all of it need apply to this organism.
Class: Metabolism > Metabolism of other amino acids

Pyrimidine degradation, uracil => beta-alanine, thymine => 3-aminoisobutanoate (module M00046, complete in this genome)
(1) Uracil <=> 5,6-Dihydrouracil. 5,6-Dihydrouracil + NAD+ <=> Uracil + NADH + H+ (R00977, EC 1.3.1.1). Catalysed by dihydropyrimidine dehydrogenase (NAD+) subunit PreT: NLX30_34310; dihydropyrimidine dehydrogenase (NAD+) subunit PreA: preA (NLX30_34305).
(2) 5,6-Dihydrouracil <=> 3-Ureidopropionate. 5,6-Dihydrouracil + H2O <=> 3-Ureidopropionate (R02269, EC 3.5.2.2). Catalysed by dihydropyrimidinase: hydA (NLX30_23225), hydA (NLX30_34295).
(3) 3-Ureidopropionate <=> beta-Alanine. 3-Ureidopropionate + H2O <=> beta-Alanine + CO2 + Ammonia (R00905, EC 3.5.1.6). Catalysed by beta-ureidopropionase / N-carbamoyl-L-amino-acid hydrolase: NLX30_06450, NLX30_21540, NLX30_21940, NLX30_32565, NLX30_34315.
(4) New starting compound: Thymine => (R)-5,6-Dihydrothymine. (R)-5,6-Dihydrothymine + NAD+ <=> Thymine + NADH + H+ (R11026, EC 1.3.1.1). Catalysed by dihydropyrimidine dehydrogenase (NAD+) subunit PreT: NLX30_34310; dihydropyrimidine dehydrogenase (NAD+) subunit PreA: preA.
(5) (R)-5,6-Dihydrothymine => (R)-3-Ureidoisobutyrate. (R)-5,6-Dihydrothymine + H2O <=> (R)-3-Ureidoisobutyrate (R03055, EC 3.5.2.2). Catalysed by dihydropyrimidinase: hydA.
(6) (R)-3-Ureidoisobutyrate => (R)-3-Amino-2-methylpropanoate. (R)-3-Ureidoisobutyrate + H2O <=> (R)-3-Amino-2-methylpropanoate + CO2 + Ammonia (R04666, EC 3.5.1.6). Catalysed by beta-ureidopropionase / N-carbamoyl-L-amino-acid hydrolase: NLX30_06450, NLX30_21540, NLX30_21940, NLX30_32565, NLX30_34315.

Further reactions
* Propenoyl-CoA <=> 3-Hydroxypropionyl-CoA. 3-Hydroxypropionyl-CoA <=> Propenoyl-CoA + H2O (R03045, EC 4.2.1.17). Catalysed by enoyl-CoA hydratase: NLX30_02555.
* 3-Oxopropanoate => Acetyl-CoA. 3-Oxopropanoate + CoA + NAD+ <=> Acetyl-CoA + CO2 + NADH + H+ (R00705, EC 1.2.1.18, 1.2.1.27). Catalysed by malonate-semialdehyde dehydrogenase (acetylating) / methylmalonate-semialdehyde dehydrogenase: NLX30_07710, NLX30_26355, NLX30_31385, NLX30_32945.
* 3-Oxopropanoate => Acetyl-CoA. 3-Oxopropanoate + CoA + NADP+ <=> Acetyl-CoA + CO2 + NADPH + H+ (R00706, EC 1.2.1.18). Catalysed by malonate-semialdehyde dehydrogenase (acetylating) / methylmalonate-semialdehyde dehydrogenase: NLX30_07710, NLX30_26355, NLX30_31385, NLX30_32945.
* 3-Oxopropanoate <=> beta-Alanine. L-Alanine + 3-Oxopropanoate <=> Pyruvate + beta-Alanine (R00907, EC 2.6.1.18). Catalysed by beta-alanine--pyruvate transaminase: NLX30_31390.
* beta-Alanine <=> 3-Oxopropanoate. beta-Alanine + 2-Oxoglutarate <=> 3-Oxopropanoate + L-Glutamate (R00908, EC 2.6.1.19). Catalysed by 4-aminobutyrate aminotransferase: NLX30_24295.
* beta-Alanine => Pantothenate. ATP + (R)-Pantoate + beta-Alanine <=> AMP + Diphosphate + Pantothenate (R02473, EC 6.3.2.1). Catalysed by pantoate--beta-alanine ligase: panC (NLX30_14380).
* L-Aspartate => beta-Alanine. L-Aspartate <=> beta-Alanine + CO2 (R00489, EC 4.1.1.11). Catalysed by aspartate 1-decarboxylase: NLX30_14385.
* 3-Aminopropanal => beta-Alanine. 3-Aminopropanal + NAD+ + H2O <=> beta-Alanine + NADH + H+ (R00904, EC 1.2.1.3). Catalysed by aldehyde dehydrogenase (NAD+): NLX30_10330, NLX30_14250, NLX30_35435, NLX30_37175, NLX30_37305, NLX30_37470.
* 4-Aminobutyraldehyde => 4-Aminobutanoate. 4-Aminobutyraldehyde + NAD+ + H2O <=> 4-Aminobutanoate + NADH + H+ (R02549, EC 1.2.1.3). Catalysed by aldehyde dehydrogenase (NAD+): NLX30_10330, NLX30_14250, NLX30_35435, NLX30_37175, NLX30_37305, NLX30_37470.

Modules complete in this genome
* Pyrimidine degradation, uracil => beta-alanine, thymine => 3-aminoisobutanoate (M00046)
